Toluene degradation in Cupriavidus cauae
Subsystem of 2608999.3 (emmamglass/ProbioticsAndWomensHealth), a genome-scale metabolic model of Cupriavidus cauae. It holds 4 reactions and 8 genes.
The model file names no subsystems; reactions are grouped by the subsystem or pathway that their identifiers have in BiGG, VMH, KEGG or MetaCyc, so a group may be only a fragment of its pathway.
Gene identifiers with a prefix, such as cgd:CR3_3275, appear to be sequence matches in KEGG and can belong to other species.

1. 4-Methylmuconolactone lyase (decyclizing), EC 5.5.1.1, 5.5.1.7
   4-Methylmuconolactone -> H+ + 3-Methyl-cis,cis-muconate  (cytosol)
   Genes: cgd:CR3_3275

2. muconate cycloisomerase, EC 5.5.1.1
   3-Methyl-cis,cis-muconate + H+ <-> 3-Methylmuconolactone  (cytosol)
   Genes: cgd:CR3_3275

3. Dienelactone Hydrolase, EC 3.1.1.45
   2-Chloro-5-methyl-cis-dienelactone + H2O <-> 2-Chloro-5-methylmaleylacetate + H+  (cytosol)
   Genes: kal:KALB_5842 or cgd:CR3_4462 or cgd:CR3_1970 or nio:NITINOP_1987 or rta:Rta_03090 or salg:BS332_03235 or llu:AKJ09_01258

4. Dienelactone Hydrolase, EC 3.1.1.45
   3-Chloro-2-methylmaleylacetate + H+ -> 3-Chloro-2-methyldienelactone + H2O  (cytosol)
   Genes: kal:KALB_5842 or cgd:CR3_4462 or cgd:CR3_1970 or nio:NITINOP_1987 or rta:Rta_03090 or salg:BS332_03235 or llu:AKJ09_01258

Genes: cgd:CR3_3275, kal:KALB_5842, cgd:CR3_4462, cgd:CR3_1970, nio:NITINOP_1987, rta:Rta_03090, salg:BS332_03235, llu:AKJ09_01258